Protein modification > glycosylation > N-linked glycosylation > oligosaccharyl transferase (OST) complex > component OST3/6
Lupinus albus, MapMan bin assignment (PLAZA 5.0)

Identifier: 18.1.1.5.3
Parent bin: Protein modification > glycosylation > N-linked glycosylation > oligosaccharyl transferase (OST) complex

Genes assigned to this bin (2):
- Lalb_Chr06g0164871
- Lalb_Chr21g0307811
